Cholesterol metabolism in Lactobacillus acidipiscis ACA DC 1533
Subsystem of AGORA2 Lactobacillus acidipiscis ACA DC 1533, a genome-scale metabolic model of Lactobacillus acidipiscis ACA DC 1533, version 2.01. It holds 4 reactions and 3 genes.
Reactions are grouped by the subsystem they have in other AGORA2 strains.

1. Dimethylallyltranstransferase (DMATT), EC 2.5.1.1
   Dimethylallyl diphosphate + Isopentenyl diphosphate => Geranyl diphosphate + Diphosphate  (cytoplasm)
   Genes: unknown genes and Lacidipiscis_RS10345 and unknown gene

2. Geranyltranstransferase (GRTT), EC 2.5.1.10
   Geranyl diphosphate + Isopentenyl diphosphate => Farnesyl diphosphate + Diphosphate  (cytoplasm)
   Genes: unknown genes and Lacidipiscis_RS10345 and unknown gene

3. Farnesyltranstransferase (FRTT), EC 2.5.1.29
   Farnesyl diphosphate + Isopentenyl diphosphate => 2-trans,6-trans,10-trans-geranylgeranyl diphosphate(3-) + Diphosphate  (cytoplasm)
   Genes: Lacidipiscis_RS04935

4. Farnesyltranstransferase (Trans, Trans, Cis-Geranylgeranyl Diphosphate-Generating) (FT), EC 2.5.1.-
   Farnesyl diphosphate + Isopentenyl diphosphate => Diphosphate + trans,trans,cis-Geranylgeranyl diphosphate  (cytoplasm)
   Genes: Lacidipiscis_RS09830